A KEGG organism pathway
Organism: Shewanella glacialimarina (Prokaryotes > Bacteria > other Gammaproteobacteria > Shewanella)
Genes are placed on KEGG's reference pathway by orthology. The organism may not use every step.

Reaction sequence 1 (genes listed for only part of it)
1. D-Glucose 1-phosphate => UDP-glucose. UTP + D-Glucose 1-phosphate <=> Diphosphate + UDP-glucose (R00289, EC 2.7.7.9). Catalysed by UTP--glucose-1-phosphate uridylyltransferase: galU (FJ709_07040).
2. UDP-glucose => Amylose. Reaction R00292. No gene is listed for this step.
3. From the substrate of step 1: D-Glucose 1-phosphate => ADP-glucose. ATP + D-Glucose 1-phosphate <=> Diphosphate + ADP-glucose (R00948, EC 2.7.7.27). Catalysed by glucose-1-phosphate adenylyltransferase: glgC (FJ709_09425).
4. ADP-glucose => Amylose. ADP-glucose + Amylose <=> ADP + Amylose (R02421, EC 2.4.1.21). Catalysed by starch synthase: FJ709_09430.
5. Amylose <=> Starch (R02110, EC 2.4.1.18). Catalysed by 1,4-alpha-glucan branching enzyme: glgB (FJ709_09410).

Reaction sequence 2
1. Starch => D-Glucose 1-phosphate. Starch + Orthophosphate <=> Amylose + D-Glucose 1-phosphate (R02111, EC 2.4.1.1). Catalysed by glycogen phosphorylase: FJ709_09420; 4-alpha-glucanotransferase: malQ (FJ709_09405); pullulanase: pulA (FJ709_13820).
2. D-Glucose 1-phosphate <=> D-Glucose 6-phosphate (R08639, EC 5.4.2.2). Catalysed by phosphoglucomutase: FJ709_09485.

Further reactions
- Starch => Maltodextrin. Starch + n H2O <=> (n+1) Maltodextrin (R11261, EC 3.2.1.68). Catalysed by isoamylase: glgX (FJ709_09415).
- D-Glucose 6-phosphate <=> D-Fructose 6-phosphate (R00771, EC 5.3.1.9). Catalysed by glucose-6-phosphate isomerase: FJ709_04960.
- alpha,alpha-Trehalose => alpha,alpha'-Trehalose 6-phosphate. alpha,alpha-Trehalose + Protein N(pi)-phospho-L-histidine <=> alpha,alpha'-Trehalose 6-phosphate + Protein histidine (R02780, EC 2.7.1.201). Catalysed by sugar PTS system EIIA component: FJ709_10835.
- Cellobiose => D-Glucose. Cellobiose + H2O <=> 2 D-Glucose (R00306, EC 3.2.1.21). Catalysed by beta-glucosidase: FJ709_07685; beta-glucosidase: FJ709_07675.
- Cellodextrin => Cellobiose + D-Glucose. Cellodextrin + (n-2) H2O <=> (n-2) D-Glucose + Cellobiose (R02887, EC 3.2.1.21). Catalysed by beta-glucosidase: FJ709_07685; beta-glucosidase: FJ709_07675.
- Starch => D-Glucose. Starch + H2O <=> D-Glucose + Starch (R01790, EC 3.2.1.3). Catalysed by glucoamylase: FJ709_10790.
- Starch <=> Dextrin + Maltose (R02112, EC 3.2.1.1). Catalysed by alpha-amylase: FJ709_19325.
- Maltose => D-Glucose. Maltose + H2O <=> 2 D-Glucose (R00028, EC 3.2.1.20). Catalysed by alpha-glucosidase: FJ709_10700, FJ709_10780.
- Maltose => Maltose 6'-phosphate. Protein N(pi)-phospho-L-histidine + Maltose <=> Protein histidine + Maltose 6'-phosphate (R04111, EC 2.7.1.208). Catalysed by sugar PTS system EIIA component: FJ709_10835.
- Maltose => D-Glucose + Amylose. Amylose + n D-Glucose <=> n Maltose (R05196, EC 2.4.1.25). Catalysed by 4-alpha-glucanotransferase: malQ.
- Dextrin => D-Glucose. Dextrin + H2O <=> D-Glucose + Dextrin (R01791, EC 3.2.1.3). Catalysed by glucoamylase: FJ709_10790.
- Maltodextrin => Maltose. Maltodextrin + H2O <=> Maltose (R11262, EC 3.2.1.1). Catalysed by alpha-amylase: FJ709_19325.
- Sucrose => D-Glucose + D-Fructose. Sucrose + H2O <=> D-Fructose + D-Glucose (R00801, EC 3.2.1.20). Catalysed by alpha-glucosidase: FJ709_10700, FJ709_10780.
- D-Fructose => D-Fructose 6-phosphate. ATP + D-Fructose <=> ADP + D-Fructose 6-phosphate (R00760, EC 2.7.1.4). Catalysed by fructokinase: FJ709_19160, FJ709_07700.
- Sucrose <=> D-Fructose + D-Glucose 1-phosphate. Sucrose + Orthophosphate <=> D-Fructose + D-Glucose 1-phosphate (R00803, EC 2.4.1.7). Catalysed by sucrose phosphorylase: FJ709_19175.
- beta-D-Glucoside => D-Glucose. beta-D-Glucoside + H2O <=> D-Glucose + ROH (R03527, EC 3.2.1.21). Catalysed by beta-glucosidase: FJ709_07685; beta-glucosidase: FJ709_07675.

Compounds on the reference map, across all species
UDP-glucose; D-Glucose; D-Fructose 6-phosphate; Sucrose; D-Glucose 6-phosphate; D-Fructose; D-Glucose 1-phosphate; Cellobiose; Maltose; Isomaltose; Starch; Dextran; GDP-glucose; ADP-glucose; CDP-glucose; beta-D-Glucose 1-phosphate; alpha,alpha'-Trehalose 6-phosphate; Amylose; Dextrin; Cellulose; beta-D-Glucoside; 1,3-beta-D-Glucan; Cyclomaltodextrin; alpha,alpha-Trehalose; alpha-D-Glucose 1,6-bisphosphate; Levanbiose; Cellodextrin; Maltodextrin; Sucrose 6'-phosphate; Maltose 6'-phosphate; (2,1-beta-D-Fructosyl)n; 6-Phospho-beta-D-glucosyl-(1,4)-D-glucose; 3-Ketosucrose; Levan; 1-alpha-D-[(1->4)-alpha-D-Glucosyl](n-1)-alpha-D-glucopyranoside; Sucrose 6-phosphate; alpha-Maltose 1-phosphate

The pathway described above: Starch and sucrose metabolism - Shewanella glacialimarina
KEGG pathway sgla00500
Class: Metabolism > Carbohydrate metabolism

Modules complete in this genome
- Glycogen degradation, glycogen => glucose-6P (M00855)
- Glycogen biosynthesis, glucose-1P => glycogen/starch (M00854)

Related pathways
- Glycolysis / Gluconeogenesis; Mycolic acid biosynthesis; Amino sugar and nucleotide sugar metabolism
